One subsystem of EMBL GEMs Haematobacter massiliensis CCUG 47968, a genome-scale metabolic model of Haematobacter massiliensis CCUG 47968: 8 reactions and 8 genes.
The model file names no subsystems; reactions are grouped by the subsystem or pathway that their identifiers have in BiGG, VMH, KEGG or MetaCyc, so a group may be only a fragment of its pathway.

- Allantoin + H2O => Allantoate + H+ in the cytosol. Allantoinase (EC 3.5.2.5), encoded by WP_035708266.1.
- ATP + CO2 + Ammonium <=> ADP + Carbamoyl phosphate + 2 H+ in the cytosol. Carbamate kinase (EC 2.7.2.2), encoded by WP_035711481.1.
- CO2 + 5,10-Methylenetetrahydrofolate + NADH + Ammonium => Glycine + NAD+ + 5,6,7,8-Tetrahydrofolate in the cytosol. GLYCL 2 (EC 2.1.2.10), encoded by WP_035709384.1 or WP_035712725.1.
- CO2 + H2O <=> Carbonic acid in the cytosol. Carboxylic acid dissociation, encoded by WP_035713187.1.
- NADH + 2 Nitric oxide + 2 O2 => H+ + NAD+ + 2 Nitrate in the cytosol. Nitric oxide dioxygenase (EC 1.14.12.17), encoded by WP_035712583.1.
- 2 H+ + Nitrate + 2 Reduced ferredoxin => H2O + Nitrite + 2 Oxidized ferredoxin in the cytosol. Ferredoxin-nitrate reductase (EC 1.7.7.2), encoded by WP_084684148.1.
- NADPH + 2 Nitric oxide + 2 O2 => H+ + NADP+ + 2 Nitrate in the cytosol. Nitric oxide dioxygenase (EC 1.14.12.17), encoded by WP_035712583.1.
- 2 H+ + H2O + (-)-Ureidoglycolate => CO2 + Glyoxylate + 2 Ammonium in the cytosol. Ureidoglycolate hydrolase (EC 3.5.3.19), encoded by WP_035713377.1.

Subsystem: Nitrogen metabolism